Organism: Apostasia shenzhenica. Proteins placed by automatic annotation (unreviewed entries).

Sub-pathway: alpha-D-mannose 1-phosphate from D-fructose 6-phosphate
Step 1 of 2: mannose-6-phosphate isomerase (EC 5.3.1.8). Genes: PMI2 (AXF42_Ash014148, A0A2I0A144)
  D-mannose 6-phosphate = D-fructose 6-phosphate [RHEA:12356]
Step 2 of 2: phosphomannomutase (EC 5.4.2.8). Genes: PMM (AXF42_Ash002006, A0A2I0ABY6), PMM (AXF42_Ash004620, A0A2I0BH54)
  alpha-D-mannose 1-phosphate = D-mannose 6-phosphate [RHEA:11140]

Not placed at a step:
Other members. Genes: AXF42_Ash017477 (A0A2H9ZZ51)

Pathway: GDP-alpha-D-mannose biosynthesis (nucleotide-sugar biosynthesis) in Apostasia shenzhenica.
